# Thyroid hormone synthesis - Papio anubis (olive baboon)
KEGG pathway panu04918
Organism: Papio anubis (olive baboon) (Eukaryotes > Animals > Mammals > Primates)
The steps and any description are KEGG's general ones. This genome's genes are matched to them by orthology.
Class: Organismal Systems > Endocrine system

Interactions and regulation (reference wiring, genes placed by orthology):
  TSHB/CGA activates TSHR.
  TSHR activates 101006785 [GNAS]/103887915 [GNAS] and GNAQ.
  GNAQ activates PLCB1 group (PLCB1, PLCB4, PLCB2, PLCB3).
  PLCB1 group activates Diacylglycerol and D-myo-Inositol 1,4,5-trisphosphate.
  D-myo-Inositol 1,4,5-trisphosphate activates ITPR1/ITPR2/ITPR3.
  Diacylglycerol activates PRKCA/PRKCB/PRKCG.
  PRKCA/PRKCB/PRKCG activates PAX8 and ATF2 group (ATF2, ATF4, CREB3L2, CREB3L3, CREB3L1, CREB3L4, CREB3, CREB5).
  ATF2 group induces expression of TG.
  PAX8 induces expression of TG.
  101006785 [GNAS]/103887915 [GNAS] activates ADCY1 group (ADCY1, ADCY2, ADCY3, ADCY4, ADCY5, ADCY6, ADCY7, ADCY8, ADCY9).
  ADCY1 group activates 3',5'-Cyclic AMP.
  3',5'-Cyclic AMP activates PRKACA/PRKACB/PRKACG.
  PRKACA/PRKACB/PRKACG activates PAX8 and ATF2 group.
  ASGR1/ASGR2 binds TG.
  DUOXA2 activates DUOX1/DUOX2.
  3-Iodo-L-tyrosine binds TG.
  3,5-Diiodo-L-tyrosine binds TG.
  Triiodothyronine binds TG.
  Thyroxine binds TG.
  LRP2 binds TG.

Genes:
  GSR (101012981): glutathione reductase, mitochondrial [K00383; EC 1.8.1.7]
  TPO (101002980): thyroid peroxidase isoform X1 [K00431; EC 1.11.1.8]
  GPX7 (101009135): glutathione peroxidase 7 [K00432; EC 1.11.1.9]
  GPX2 (101017505): glutathione peroxidase 2 isoform X1 [K00432; EC 1.11.1.9]
  GPX6 (101018549): glutathione peroxidase 6 [K00432; EC 1.11.1.9]
  GPX5 (101018890): epididymal secretory glutathione peroxidase isoform X1 [K00432; EC 1.11.1.9]
  GPX3 (101020922): glutathione peroxidase 3 [K00432; EC 1.11.1.9]
  GPX1 (101023235): glutathione peroxidase 1 [K00432; EC 1.11.1.9]
  GPX8 (103885101): probable glutathione peroxidase 8 isoform X1 [K00432; EC 1.11.1.9]
  FXYD2 (103877943): sodium/potassium-transporting ATPase subunit gamma isoform X2 [K01538]
  ATP1A1 (101007483): sodium/potassium-transporting ATPase subunit alpha-1 isoform X1 [K01539; EC 7.2.2.13]
  ATP1A4 (101014462): sodium/potassium-transporting ATPase subunit alpha-4 isoform X1 [K01539; EC 7.2.2.13]
  ATP1A3 (101015462): sodium/potassium-transporting ATPase subunit alpha-3 [K01539; EC 7.2.2.13]
  ATP1A2 (103877144): sodium/potassium-transporting ATPase subunit alpha-2 [K01539; EC 7.2.2.13]
  ATP1B2 (101006275): sodium/potassium-transporting ATPase subunit beta-2 [K01540]
  ATP1B1 (101006820): sodium/potassium-transporting ATPase subunit beta-1 [K01540]
  ATP1B4 (101010604): protein ATP1B4 isoform X2 [K01540]
  ATP1B3 (101021451): sodium/potassium-transporting ATPase subunit beta-3 isoform X2 [K01540]
  PRKCA (101016532): protein kinase C alpha type isoform X4 [K02677; EC 2.7.11.13]
  TSHR (101019180): thyrotropin receptor [K04249]
  PRKACA (101020553): cAMP-dependent protein kinase catalytic subunit alpha isoform X2 [K04345; EC 2.7.11.11]
  PRKACB (101026251): cAMP-dependent protein kinase catalytic subunit beta isoform X15 [K04345; EC 2.7.11.11]
  PRKACG (101026282): cAMP-dependent protein kinase catalytic subunit gamma [K04345; EC 2.7.11.11]
  ATF4 (101013627): cyclic AMP-dependent transcription factor ATF-4 [K04374]
  ATF2 (101011350): cyclic AMP-dependent transcription factor ATF-2 isoform X1 [K04450]
  101006785: guanine nucleotide-binding protein G(s) subunit alpha [K04632]
  103887915: guanine nucleotide-binding protein G(s) subunit alpha [K04632]
  GNAQ (101024177): guanine nucleotide-binding protein G(q) subunit alpha isoform X2 [K04634]
  ITPR1 (101017317): inositol 1,4,5-trisphosphate receptor type 1 isoform X1 [K04958]
  ITPR2 (101023200): inositol 1,4,5-trisphosphate receptor type 2 isoform X1 [K04959]
  ITPR3 (101001272): inositol 1,4,5-trisphosphate receptor type 3 isoform X1 [K04960]
  TSHB (100997620): thyrotropin subunit beta [K05251]
  PLCB1 (100998763): 1-phosphatidylinositol 4,5-bisphosphate phosphodiesterase beta-1 isoform X1 [K05858; EC 3.1.4.11]
  PLCB4 (100999120): 1-phosphatidylinositol 4,5-bisphosphate phosphodiesterase beta-4 isoform X5 [K05858; EC 3.1.4.11]
  PLCB2 (101010000): 1-phosphatidylinositol 4,5-bisphosphate phosphodiesterase beta-2 isoform X4 [K05858; EC 3.1.4.11]
  PLCB3 (101012903): 1-phosphatidylinositol 4,5-bisphosphate phosphodiesterase beta-3 [K05858; EC 3.1.4.11]
  LRP2 (101010520): low density lipoprotein-related protein 2 [K06233]
  ADCY1 (100998237): adenylate cyclase type 1 [K08041; EC 4.6.1.1]
  ADCY2 (101006754): adenylate cyclase type 2 isoform X1 [K08042; EC 4.6.1.1]
  ADCY3 (101006469): adenylate cyclase type 3 isoform X1 [K08043; EC 4.6.1.1]
  ADCY4 (101021139): adenylate cyclase type 4 isoform X1 [K08044; EC 4.6.1.1]
  ADCY5 (101014828): adenylate cyclase type 5 [K08045; EC 4.6.1.1]
  ADCY6 (101008785): adenylate cyclase type 6 isoform X3 [K08046; EC 4.6.1.1]
  ADCY7 (101000833): adenylate cyclase type 7 isoform X1 [K08047; EC 4.6.1.1]
  ADCY8 (101007115): adenylate cyclase type 8 isoform X3 [K08048; EC 4.6.1.1]
  ADCY9 (101004325): adenylate cyclase type 9 isoform X2 [K08049; EC 4.6.1.1]
  CANX (101017726): LOW QUALITY PROTEIN: calnexin [K08054]
  CGA (101023134): glycoprotein hormones alpha chain [K08522]
  CREB5 (101007514): cyclic AMP-responsive element-binding protein 5 isoform X4 [K09047]
  CREB3L2 (101004296): cyclic AMP-responsive element-binding protein 3-like protein 2 isoform X1 [K09048]
  CREB3L3 (101004434): cyclic AMP-responsive element-binding protein 3-like protein 3 isoform X1 [K09048]
  CREB3L1 (101008452): cyclic AMP-responsive element-binding protein 3-like protein 1 [K09048]
  CREB3L4 (101017891): cyclic AMP-responsive element-binding protein 3-like protein 4 isoform X1 [K09048]
  CREB3 (101020406): cyclic AMP-responsive element-binding protein 3 [K09048]
  PAX8 (101026378): paired box protein Pax-8 isoform X2 [K09293]
  NKX2-1 (101000504): homeobox protein Nkx-2.1 [K09342]
  FOXE3 (101017536): forkhead box protein E [K09398]
  FOXE1 (101022981): forkhead box protein E [K09398]
  HSP90B1 (101015403): endoplasmin [K09487]
  HSPA5 (101021099): endoplasmic reticulum chaperone BiP [K09490; EC 5.6.1.10]
  PDIA4 (101002672): protein disulfide-isomerase A4 isoform X1 [K09582; EC 5.3.4.1]
  ASGR1 (101017926): asialoglycoprotein receptor 1 [K10063]
  ASGR2 (101015793): asialoglycoprotein receptor 2 [K10064]
  TG (101012035): thyroglobulin [K10809]
  DUOX1 (101001178): LOW QUALITY PROTEIN: dual oxidase 1 [K13411; EC 1.6.3.1, 1.11.1.-]
  DUOX2 (101003630): dual oxidase 2 [K13411; EC 1.6.3.1, 1.11.1.-]
  SLC5A5 (101006175): solute carrier family 5 (sodium/iodide cotransporter), member 5 [K14385]
  SLC26A4 (101024180): solute carrier family 26 (sodium-independent chloride/iodide transporter), member 4 [K14702]
  ALB (101002099): serum albumin [K16141]
  IYD (101015685): iodotyrosine deiodinase 1 isoform X1 [K17231; EC 1.21.1.1]
  DUOXA2 (101002115): dual oxidase maturation factor 2 [K17232]
  PRKCB (101009865): protein kinase C beta type isoform X1 [K19662; EC 2.7.11.13]
  PRKCG (100137333): protein kinase C gamma type [K19663; EC 2.7.11.13]
  TTR (101026301): transthyretin [K20731]
  SERPINA7 (101011547): thyroxine-binding globulin isoform X2 [K20734]
